Organism: Nocardioides ganghwensis. Proteins placed by automatic annotation (unreviewed entries).

Member: cytochrome-c oxidase (EC 7.1.1.9). Genes: ctaD (EUA07_09070, A0A4Q2SC80)
  4 Fe(II)-[cytochrome c] + O2 + 8 H(+)(in) = 4 Fe(III)-[cytochrome c] + 2 H2O + 4 H(+)(out) [RHEA:11436]

Pathway: oxidative phosphorylation (energy metabolism) in Nocardioides ganghwensis.
